Carotenoid biosynthesis

Organism: Eragrostis curvula
Source: Plant Reactome R-ECU-1119449; GO: carotenoid biosynthetic process (GO:0016117)

Inferred computationally, by protein orthology, from the curated rice pathway; names of forms and residue numbers follow that pathway's proteins.

Part of: Secondary metabolism

Steps, following the curated links (steps without a link are placed after those that make their inputs):

1. zeaxanthin+NAD(P)H+H++O2->antheraxanthin+NAD(P)++H2O
Equation: zeaxanthin + NAD(P)H + O2 + H+ => antheraxanthin + NAD(P)+ + H2O
Takes place in: plastid stroma
Where:
  NAD(P)H = any of NADH, NADPH
  NAD(P)+ = any of NAD+, NADP+
Leads to: step 2

2. antheraxanthin+NAD(P)H+H++O2->violaxanthin+NAD(P)++H2O
Equation: antheraxanthin + NAD(P)H + O2 + H+ => violaxanthin + NAD(P)+ + H2O
Takes place in: plastid stroma
Catalysed by: EJB05_37777, zeaxanthin epoxidase activity (EC 1.14.15.21)
Where:
  violaxanthin = all-trans-violaxanthin
Leads to: step 3

3. violaxanthin+L-ascorbate->antheraxanthin+L-dehydro-ascorbate+H2O
Equation: violaxanthin + L-ascorbate => antheraxanthin + L-dehydro-ascorbate + H2O
Takes place in: plastid stroma
Catalysed by: Violaxanthin de-epoxidase [cytosol], violaxanthin de-epoxidase activity (EC 1.23.5.1)
Where:
  Violaxanthin de-epoxidase = any of EJB05_17208, Homologues of violaxanthin de-epoxidase (LOC_OS04G31040.1)
  Homologues of violaxanthin de-epoxidase (LOC_OS04G31040.1) = any of EJB05_37339, EJB05_37366
Leads to: step 2

4. Geranylgeranyl-diphosphate geranylgeranyltransferase
Equation: 2 geranylgeranyl diphosphate => prephytoene diphosphate + PPi
Takes place in: plastid stroma
Catalysed by: EJB05_40881, 15-cis-phytoene synthase activity
Where:
  geranylgeranyl diphosphate = 2-trans,6-trans,10-trans-geranylgeranyl diphosphate
  prephytoene diphosphate = (1R,2R,3R)-prephytoene diphosphate
Leads to: step 5

5. prephytoene diphosphate->phytoene+diphosphate
Equation: prephytoene diphosphate => phytoene + PPi
Takes place in: plastid stroma
Catalysed by: EJB05_40881, 15-cis-phytoene synthase activity
Where:
  phytoene = all-trans-phytoene

6. Carotene 7,8-desaturase
Equation: O2 + hydrogen donor + neurosporene => hydrogen acceptor + trans-lycopene + H2O
Takes place in: plastid stroma
Catalysed by: EJB05_14872, 9,9'-di-cis-zeta-carotene desaturase activity (EC 1.3.5.6)
Where:
  trans-lycopene = lycopene

7. zeinoxanthin+NADPH+O2->lutein+NADP++H2O
Equation: zeinoxanthin + O2 + NADPH => lutein + H2O + NADP+
Takes place in: plastid stroma
Catalysed by: EJB05_23504

Members (7): EJB05_14872, EJB05_17208, EJB05_23504, EJB05_37339, EJB05_37366, EJB05_37777, EJB05_40881